Organism: Brassica juncea

Inferred computationally, by protein orthology, from the curated rice pathway; names of forms and residue numbers follow that pathway's proteins.

Steps (the source gives no order; links and order are inferred where one step's product is used by another):

Step 1. Localization of GRF6
Reaction: Homologues of GRF6 [cytosol] → Homologues of GRF6 [nucleoplasm]
Where:
  Homologues of GRF6 = any of BjuB08g35300S, BjuA03g03410S, BjuA03g34750S
Leads to: step 2

Step 2. GRF6:GIF1 complex formation
Reaction: Homologues of GIF1 + Homologues of GRF6 → GRF6:GIF1 complex
Location: nucleoplasm
Where:
  Homologues of GIF1 = any of BjuA02g05230S, BjuA06g09670S, BjuB04g49540S, BjuA09g67150S, BjuB07g31740S, BjuB02g67880S
  GRF6:GIF1 complex = complex of Homologues of GIF1, Homologues of GRF6

Step 3. Localization of GAMYB
Reaction: Homologues of GAMYB [cytosol] → Homologues of GAMYB [nucleoplasm]
Where:
  Homologues of GAMYB = any of BjuB08g35960S, BjuA03g35200S

Step 4. Localization of IDS1
Reaction: BjuB06g41730S [cytosol] → BjuB06g41730S [nucleoplasm]

Step 5. Localization of SNB
Reaction: BjuB06g41730S [cytosol] → BjuB06g41730S [nucleoplasm]

Step 6. Conversion of inactive cytokinin to active cytokinin
Reaction: H2O + 9-ribosyl-trans-zeatin 5'-phosphate [cytosol] → trans-zeatin [cytosol] + D-ribose 5-phosphate [cytosol]
Enzyme or catalyst: Homologues of LOG [cytosol], hydrolase activity, hydrolyzing N-glycosyl compounds (EC 3.2.2)
Where:
  D-ribose 5-phosphate = D-ribofuranose 5-phosphate(2-)
  Homologues of LOG = any of BjuA10g26360S, BjuA02g42390S, BjuB08g43890S, BjuA04g22910S, BjuB01g43650S, BjuB02g44900S, BjuB05g38510S

Step 7. Localization of AFB2
Reaction: Homologues of AFB2 [cytosol] → Homologues of AFB like (LOC_Os11g31620) [nucleoplasm]
Where:
  Homologues of AFB2 = any of BjuA08g27110S, BjuB04g47390S, BjuB03g54450S
  Homologues of AFB like (LOC_Os11g31620) = any of BjuA08g27110S, BjuB04g47390S, BjuB03g54450S

Step 8. Localization of TIR1
Reaction: Homologues of TIR1 [cytosol] → Homologues of TIR1 [nucleoplasm]
Where:
  Homologues of TIR1 = any of BjuA09g13000S, BjuA04g00370S, BjuB08g24840S

Genes (25): BjuA02g05230S, BjuA02g42390S, BjuA03g03410S, BjuA03g34750S, BjuA03g35200S, BjuA04g00370S, BjuA04g22910S, BjuA06g09670S, BjuA08g27110S, BjuA09g13000S, BjuA09g67150S, BjuA10g26360S, BjuB01g43650S, BjuB02g44900S, BjuB02g67880S, BjuB03g54450S, BjuB04g47390S, BjuB04g49540S, BjuB05g38510S, BjuB06g41730S, BjuB07g31740S, BjuB08g24840S, BjuB08g35300S, BjuB08g35960S, BjuB08g43890S

Pathway: Reproductive meristem phase change
Plant Reactome R-BJU-9608575; GO: vegetative to reproductive phase transition of meristem (GO:0010228)

Part of: Reproductive structure development